RNA biosynthesis > RNA polymerase II-dependent transcription > transcription co-activation > TFIId complex > TATA-box-binding component
Lonicera japonica, MapMan bin assignment (PLAZA 5.0)

Identifier: 15.3.4.2.1
Parent bin: RNA biosynthesis > RNA polymerase II-dependent transcription > transcription co-activation > TFIId complex

Genes assigned to this bin (2):
- Lj1A1137T82
- Lj2A357G78
